Organism: Arabidopsis thaliana
Source: MapMan bin assignment (MapMan store resource 532)

Assembly factor (1):
MIND

MinD-interacting factor (1):
MCD1

Assembly factor (1):
MINE1

Assembly factor (1):
- ARC3 (GTP binding protein)

Assembly regulator (1):
PARC6

MapMan bin: Cell division > plastid division > spatial regulation
Identifier: 13.5.2
Parent bin: Cell division > plastid division
Child terms with annotated genes: Cell division > plastid division > spatial regulation > assembly factor (MinD) (1); Cell division > plastid division > spatial regulation > MinD-interacting factor (MCD1) (1); Cell division > plastid division > spatial regulation > assembly factor (MinE) (1); Cell division > plastid division > spatial regulation > assembly factor (ARC3) (1); Cell division > plastid division > spatial regulation > assembly regulator (PARC6) (1)
